Organism: Daucus carota
Source: PlantRegMap
Method: promoter scan with the factor's binding motif, no further support

Genes with the motif in their promoter (268):
DCAR_000055, DCAR_000358, DCAR_000659, DCAR_000821, DCAR_000940, DCAR_001224, DCAR_001388, DCAR_001458, DCAR_001541, DCAR_001610, DCAR_001740, DCAR_001871, DCAR_001905, DCAR_001940, DCAR_001984, DCAR_002114, DCAR_002168, DCAR_002250, DCAR_002297, DCAR_002546, DCAR_002681, DCAR_002712, DCAR_002965, DCAR_003115, DCAR_003120,
DCAR_003150, DCAR_003384, DCAR_003549, DCAR_003682, DCAR_003685, DCAR_003744, DCAR_003976, DCAR_004052, DCAR_004125, DCAR_004234, DCAR_004560, DCAR_004762, DCAR_004880, DCAR_004882, DCAR_004884, DCAR_005025, DCAR_005200, DCAR_005562, DCAR_005594, DCAR_005986, DCAR_005989, DCAR_006017, DCAR_006172, DCAR_006415, DCAR_006530,
DCAR_006631, DCAR_006776, DCAR_006858, DCAR_006992, DCAR_007068, DCAR_007291, DCAR_007565, DCAR_007567, DCAR_007735, DCAR_007978, DCAR_008358, DCAR_008466, DCAR_008541, DCAR_008842, DCAR_009166, DCAR_009407, DCAR_009503, DCAR_009557, DCAR_009593, DCAR_009609, DCAR_009778, DCAR_009782, DCAR_009797, DCAR_009899, DCAR_010308,
DCAR_010339, DCAR_010458, DCAR_010857, DCAR_010916, DCAR_010917, DCAR_011007, DCAR_011202, DCAR_011405, DCAR_011564, DCAR_011620, DCAR_011743, DCAR_011789, DCAR_011799, DCAR_011866, DCAR_012296, DCAR_012339, DCAR_012371, DCAR_012483, DCAR_012728, DCAR_012734, DCAR_012786, DCAR_012894, DCAR_013047, DCAR_013112, DCAR_013400,
DCAR_013444, DCAR_013601, DCAR_013814, DCAR_013851, DCAR_013886, DCAR_014181, DCAR_014281, DCAR_014355, DCAR_014356, DCAR_014357, DCAR_014555, DCAR_014556, DCAR_014596, DCAR_014706, DCAR_014707, DCAR_014883, DCAR_014919, DCAR_014941, DCAR_014990, DCAR_015098, DCAR_015192, DCAR_016067, DCAR_016194, DCAR_016209, DCAR_017083,
DCAR_017119, DCAR_017197, DCAR_017220, DCAR_017238, DCAR_017311, DCAR_017381, DCAR_017540, DCAR_017756, DCAR_017912, DCAR_017982, DCAR_018043, DCAR_018096, DCAR_018147, DCAR_018190, DCAR_018422, DCAR_018682, DCAR_018800, DCAR_018841, DCAR_019011, DCAR_019033, DCAR_019093, DCAR_019237, DCAR_019396, DCAR_019414, DCAR_019870,
DCAR_019923, DCAR_019975, DCAR_019988, DCAR_020617, DCAR_020643, DCAR_020864, DCAR_021040, DCAR_021114, DCAR_021218, DCAR_021395, DCAR_021447, DCAR_021665, DCAR_021775, DCAR_021786, DCAR_021810, DCAR_021917, DCAR_021980, DCAR_022230, DCAR_022258, DCAR_022307, DCAR_022415, DCAR_022423, DCAR_022519, DCAR_022807, DCAR_022928,
DCAR_022938, DCAR_022957, DCAR_022964, DCAR_023053, DCAR_023148, DCAR_023158, DCAR_023287, DCAR_023528, DCAR_023630, DCAR_023644, DCAR_023827, DCAR_023960, DCAR_023963, DCAR_024045, DCAR_024155, DCAR_024544, DCAR_024672, DCAR_024686, DCAR_024754, DCAR_024760, DCAR_024769, DCAR_024910, DCAR_024930, DCAR_024999, DCAR_025045,
DCAR_025348, DCAR_025413, DCAR_025454, DCAR_025562, DCAR_025627, DCAR_025696, DCAR_025747, DCAR_025767, DCAR_025769, DCAR_025902, DCAR_025906, DCAR_026117, DCAR_026383, DCAR_026610, DCAR_026633, DCAR_026672, DCAR_026687, DCAR_026733, DCAR_026748, DCAR_026943, DCAR_026957, DCAR_026958, DCAR_027053, DCAR_027228, DCAR_027539,
DCAR_027758, DCAR_027887, DCAR_028039, DCAR_028058, DCAR_028184, DCAR_028282, DCAR_028322, DCAR_028370, DCAR_028769, DCAR_028787, DCAR_028835, DCAR_028970, DCAR_029148, DCAR_029186, DCAR_029236, DCAR_029246, DCAR_029247, DCAR_029271, DCAR_029388, DCAR_029490, DCAR_029578, DCAR_029653, DCAR_029718, DCAR_029838, DCAR_029941,
DCAR_030107, DCAR_030534, DCAR_030850, DCAR_031146, DCAR_031184, DCAR_031185, DCAR_031242, DCAR_031759, DCAR_031760, DCAR_031790, DCAR_031844, DCAR_031912, DCAR_031921, DCAR_031974, DCAR_032030, DCAR_032165, DCAR_032436, DCAR_032440

Regulon: DCAR_014129 targets
